Organism: Granulicella tundricola MP5ACTX9. Proteins placed by automatic annotation (unreviewed entries).

Sub-pathway: 5-phospho-alpha-D-ribose 1-diphosphate from D-ribose 5-phosphate (route I)
Step 1 of 1: ribose-phosphate diphosphokinase (EC 2.7.6.1). Genes: prs (AciX9_0319, E8WWR3)
  D-ribose 5-phosphate + ATP = 5-phospho-alpha-D-ribose 1-diphosphate + AMP + H(+) [RHEA:15609]

Pathway: 5-phospho-alpha-D-ribose 1-diphosphate biosynthesis (metabolic intermediate biosynthesis) in Granulicella tundricola MP5ACTX9.
